Coenzyme metabolism > pyridoxalphosphate biosynthesis > salvage biosynthetic pathway > pyridoxal kinase (SNO1/SOS4)
Utricularia gibba, MapMan bin assignment (PLAZA 5.0)

Identifier: 7.7.2.1
Parent bin: Coenzyme metabolism > pyridoxalphosphate biosynthesis > salvage biosynthetic pathway

Genes assigned to this bin (1):
- unitig_0.g2608
